Molybdopterin biosynthesis in Photorhabdus khanii NC19

Class: Cofactor biosynthesis. Proteins placed by automatic annotation (unreviewed entries).

Member: molybdopterin synthase (EC 2.8.1.12). Genes: PTE_04598 (W3V0P1)
  2 [molybdopterin-synthase sulfur-carrier protein]-C-terminal-Gly-aminoethanethioate + cyclic pyranopterin phosphate + H2O = molybdopterin + 2 [molybdopterin-synthase sulfur-carrier protein]-C-terminal Gly-Gly + 2 H(+) [RHEA:26333]
Member: molybdopterin adenylyltransferase (EC 2.7.7.75). Genes: PTE_01096 (W3VBN0)
  molybdopterin + ATP + H(+) = adenylyl-molybdopterin + diphosphate [RHEA:31331]
Member: molybdopterin molybdotransferase (EC 2.10.1.1). Genes: PTE_04626 (W3V0D0)
  adenylyl-molybdopterin + molybdate = Mo-molybdopterin + AMP + H(+) [RHEA:35047]
Member: GTP 3',8-cyclase (EC 4.1.99.22). Genes: moaA (PTE_04595, W3V2K4)
  GTP + AH2 + S-adenosyl-L-methionine = (8S)-3',8-cyclo-7,8-dihydroguanosine 5'-triphosphate + 5'-deoxyadenosine + L-methionine + A + H(+) [RHEA:49576]
Member: cyclic pyranopterin monophosphate synthase (EC 4.6.1.17). Genes: moaC (PTE_04596, W3V099)
  (8S)-3',8-cyclo-7,8-dihydroguanosine 5'-triphosphate = cyclic pyranopterin phosphate + diphosphate [RHEA:49580]
Other members. Genes: PTE_04597 (W3V0M5)
